Organism: Caenorhabditis latens. Proteins placed by automatic annotation (unreviewed entries).

Sub-pathway: L-glutamate from L-proline
Step 2 of 2: L-glutamate gamma-semialdehyde dehydrogenase (EC 1.2.1.88). Genes: FL83_16418 (A0A261BH73)
  L-glutamate 5-semialdehyde + NAD(+) + H2O = L-glutamate + NADH + 2 H(+) [RHEA:30235]

Pathway: L-proline degradation into L-glutamate (amino-acid degradation) in Caenorhabditis latens.
